Organism: Ancylobacter novellus DSM 506. Proteins placed by automatic annotation (unreviewed entries).

Sub-pathway: sulfite from sulfate
Step 1 of 3: sulfate adenylyltransferase (EC 2.7.7.4); adenylyl-sulfate kinase (EC 2.7.1.25). Genes: cysC (Snov_3279, D7A8L9)
  sulfate + ATP + H(+) = adenosine 5'-phosphosulfate + diphosphate [RHEA:18133]
  adenosine 5'-phosphosulfate + ATP = 3'-phosphoadenylyl sulfate + ADP + H(+) [RHEA:24152]

Pathway: hydrogen sulfide biosynthesis (sulfur metabolism) in Ancylobacter novellus DSM 506.
